7,8-dihydroneopterin triphosphate biosynthesis in Aeromonas molluscorum 848

Class: Cofactor biosynthesis. Proteins placed by automatic annotation (unreviewed entries).

Sub-pathway: 7,8-dihydroneopterin triphosphate from GTP
Step 1 of 1: GTP cyclohydrolase I (EC 3.5.4.16). Genes: folE (G113_10504, R1F5W4)
  GTP + H2O = 7,8-dihydroneopterin 3'-triphosphate + formate + H(+) [RHEA:17473]
